# Protein homeostasis > proteolysis > metallopeptidase activities

Organism: Erigeron canadensis
Source: MapMan bin assignment (PLAZA 5.0)

Protein homeostasis > proteolysis > metallopeptidase activities > M3-class metalloprotease (4):
- ECA233G5295
- ECA233G6138
- ECA238G0162
- ECA246G4544

Protein homeostasis > proteolysis > metallopeptidase activities > M8-class metalloprotease (Leishmanolysin) (2):
- ECA232G0159
- ECA247G1056

Protein homeostasis > proteolysis > metallopeptidase activities > M10-class metalloprotease (Matrixin) (13):
- ECA247G3000
- ECA240G2271
- ECA247G3902
- ECA247G1874
- ECA232G4099
- ECA247G0177
- ECA240G2386
- ECA234G1431
- ECA238G3730
- ECA247G1487
- ECA240G2734
- ECA233G1318
- ECA247G3937

Protein homeostasis > proteolysis > metallopeptidase activities > M16 families (4):
ECA236G4919, ECA247G0490, ECA247G0660, ECA247G0911

Protein homeostasis > proteolysis > metallopeptidase activities > M48 families (4):
ECA233G6122, ECA246G2396, ECA234G3268, ECA233G0610

Protein homeostasis > proteolysis > metallopeptidase activities > aminopeptidase activities (19):
- ECA246G2273
- ECA232G3185
- ECA234G2625
- ECA247G3831
- ECA236G0869
- ECA240G1820
- ECA238G0489
- ECA234G1296
- ECA233G4916
- ECA234G2301
- ECA247G0126
- ECA232G4019
- ECA233G4185
- ECA232G2879
- ECA238G1858
- ECA240G4770
- ECA238G4238
- ECA233G3682
- ECA236G0927

Protein homeostasis > proteolysis > metallopeptidase activities > carboxypeptidase activities (11):
ECA233G3085, ECA233G4311, ECA233G4317, ECA238G0848, ECA238G2450, ECA238G3411, ECA238G4566, ECA240G3218, ECA240G3634, ECA240G4793, ECA247G3881

Protein homeostasis > proteolysis > metallopeptidase activities > FtsH endopeptidase activities (10):
- ECA238G4119
- ECA234G3699
- ECA240G3295
- ECA233G2186
- ECA236G3476
- ECA238G3618
- ECA247G0932
- ECA238G0039
- ECA233G5492
- ECA248G1873

Identifier: 19.4.5
Parent bin: Protein homeostasis > proteolysis
Child terms with annotated genes: Protein homeostasis > proteolysis > metallopeptidase activities > M3-class metalloprotease (4); Protein homeostasis > proteolysis > metallopeptidase activities > M8-class metalloprotease (Leishmanolysin) (2); Protein homeostasis > proteolysis > metallopeptidase activities > M10-class metalloprotease (Matrixin) (13); Protein homeostasis > proteolysis > metallopeptidase activities > M16 families (4); Protein homeostasis > proteolysis > metallopeptidase activities > M48 families (4); Protein homeostasis > proteolysis > metallopeptidase activities > aminopeptidase activities (19); Protein homeostasis > proteolysis > metallopeptidase activities > carboxypeptidase activities (11); Protein homeostasis > proteolysis > metallopeptidase activities > FtsH endopeptidase activities (10)
